Entner-Doudoroff pathway in Paracoccus solventivorans

Class: Carbohydrate metabolism. Proteins placed by automatic annotation (unreviewed entries).

Member: phosphogluconate dehydratase (EC 4.2.1.12). Genes: edd (SAMN05444389_102221, A0A1M7ENT8)
  6-phospho-D-gluconate = 2-dehydro-3-deoxy-6-phospho-D-gluconate + H2O [RHEA:17277]
